XMP biosynthesis via de novo pathway in Listeria monocytogenes 10403S

Class: Purine metabolism. Proteins placed by automatic annotation (unreviewed entries).

Sub-pathway: XMP from IMP
Step 1 of 1: IMP dehydrogenase (EC 1.1.1.205). Genes: guaB (LMRG_01938, A0A0H3GL03)
  IMP + NAD(+) + H2O = XMP + NADH + H(+) [RHEA:11708]
